# Fluorobenzoate degradation - Gimibacter soli
KEGG pathway gso00364
Organism: Gimibacter soli (Prokaryotes > Bacteria > Alphaproteobacteria > Gimibacter)
The steps and any description are KEGG's general ones. This genome's genes are matched to them by orthology.
Class: Metabolism > Xenobiotics biodegradation and metabolism

Reactions:
5-Fluoromuconolactone => 2-Maleylacetate. 5-Fluoromuconolactone + H2O <=> 2-Maleylacetate + Hydrofluoric acid (R08120, EC 3.1.1.45). Catalysed by carboxymethylenebutenolidase: PH603_02285.
4-Fluoromuconolactone => 2-Maleylacetate. 4-Fluoromuconolactone + H2O <=> 2-Maleylacetate + Hydrofluoric acid (R08121, EC 3.1.1.45). Catalysed by carboxymethylenebutenolidase: PH603_02285.
